A KEGG organism pathway
Organism: Kitasatospora cathayae (Prokaryotes > Bacteria > Actinomycetota > Kitasatospora)
Genes are placed on KEGG's reference pathway by orthology. The organism may not use every step.
Only part of this genome's gene assignments is listed here.

Reaction sequence 1 (genes listed for only part of it):
(1) Acetyl-CoA + Oxaloacetate <=> Citrate. Citrate + CoA <=> Acetyl-CoA + H2O + Oxaloacetate (R00351, EC 2.3.3.1). Catalysed by citrate synthase: O1G21_03600.
(2) Citrate <=> cis-Aconitate. Citrate <=> cis-Aconitate + H2O (R01325, EC 4.2.1.3). Catalysed by aconitate hydratase A / 2-methylisocitrate dehydratase: acnA (O1G21_25520).
(3) cis-Aconitate <=> Isocitrate. Isocitrate <=> cis-Aconitate + H2O (R01900, EC 4.2.1.3). Catalysed by aconitate hydratase A / 2-methylisocitrate dehydratase: acnA.
(4) Isocitrate => Glyoxylate. Reaction R00479.
(5) Acetyl-CoA + Glyoxylate <=> (S)-Malate. (S)-Malate + CoA <=> Acetyl-CoA + H2O + Glyoxylate (R00472, EC 2.3.3.9). Catalysed by malate synthase: aceB (O1G21_08565).
(6) (S)-Malate <=> Oxaloacetate. Reaction R00342.

Further reactions:
  (2S)-Ethylmalonyl-CoA <=> (2R)-Ethylmalonyl-CoA (R09979, EC 5.1.99.1). Catalysed by methylmalonyl-CoA/ethylmalonyl-CoA epimerase: mce (O1G21_14610).
  (S)-Methylmalonyl-CoA => (R)-Methylmalonyl-CoA. (R)-Methylmalonyl-CoA <=> (S)-Methylmalonyl-CoA (R02765, EC 5.1.99.1). Catalysed by methylmalonyl-CoA/ethylmalonyl-CoA epimerase: mce.
  Hydrogen peroxide => Oxygen. 2 Hydrogen peroxide <=> Oxygen + 2 H2O (R00009, EC 1.11.1.6). Catalysed by catalase: O1G21_00520, O1G21_08495.
  Glycine => Ammonia. Glycine + Tetrahydrofolate + NAD+ <=> 5,10-Methylenetetrahydrofolate + Ammonia + CO2 + NADH + H+ (R01221, EC 1.4.1.27). Catalysed by glycine cleavage system P protein (glycine dehydrogenase): gcvP (O1G21_07225); dihydrolipoyl dehydrogenase: lpdA (O1G21_27445), lpdA (O1G21_35995); glycine cleavage system T protein (aminomethyltransferase): gcvT (O1G21_14355); glycine cleavage system H protein: gcvH (O1G21_14360), gcvH (O1G21_22295).
  Glyoxylate => 2-Hydroxy-3-oxopropanoate. 2 Glyoxylate <=> 2-Hydroxy-3-oxopropanoate + CO2 (R00013, EC 4.1.1.47). Catalysed by tartronate-semialdehyde synthase: gcl (O1G21_35230).
  Acetate => Acetyl-CoA. ATP + Acetate + CoA <=> AMP + Diphosphate + Acetyl-CoA (R00235, EC 6.2.1.1). Catalysed by acetyl-CoA synthetase: acsA (O1G21_01375), acs (O1G21_21020).
  N-Formylderivatives => Formate. 10-Formyltetrahydrofolate + H2O <=> Formate + Tetrahydrofolate (R00944, EC 3.5.1.10). Catalysed by formyltetrahydrofolate deformylase: purU (O1G21_17245).

This pathway is Glyoxylate and dicarboxylate metabolism - Kitasatospora cathayae.
KEGG pathway kch00630
Class: Metabolism > Carbohydrate metabolism

Modules complete in this genome:
  Glycine cleavage system (M00621)
